Atrazine degradation in Roseicella frigidaeris

Class: Xenobiotic degradation. Proteins placed by automatic annotation (unreviewed entries).

Sub-pathway: biuret from cyanurate
Step 1 of 1: cyanuric acid amidohydrolase (EC 3.5.2.15). Genes: DOO78_24350 (A0A327LX64)
  cyanurate + H2O = 1-carboxybiuret + H(+) [RHEA:70363]
